# RNA biosynthesis > RNA polymerase II-dependent transcription > transcription co-activation > MEDIATOR complex > middle module > component MED10

Organism: Glycine max
Source: MapMan bin assignment (MapMan store resource 533)

Genes assigned to this bin (2):
- LOC100806084 (mediator of RNA polymerase II transcription subunit 10-like)
- LOC100797517 (mediator of RNA polymerase II transcription subunit 10b)

Identifier: 15.3.4.4.2.4
Parent bin: RNA biosynthesis > RNA polymerase II-dependent transcription > transcription co-activation > MEDIATOR complex > middle module
